Type II secretion/Type IV pili in Cyanobacterium aponinum PCC 10605

Genome GCF_000317675.1 (Cyanobacteriota); 15 of 27 orthologous groups present.

- FimT, Type IV pilus assembly protein FimT or FimU (COG4970): CYAN10605_RS13495 (WP_015220509.1, 180 aa)
- GspE, Type II secretion system/type IV pilus assembly ATPase GspE/PulE/PilB (COG2804): CYAN10605_RS04550 (WP_206536269.1, 673 aa)
- GspF, Type II secretion system/type IV pilus membrane platform protein GspF/PulF/PilC (COG1459): CYAN10605_RS05505 (WP_015218947.1, 404 aa)
- GspL, Type II secretion system/type IV pilus alignment protein GspL/PulL/PilM (COG4972): CYAN10605_RS14055 (WP_015220613.1, 371 aa)
- GspM, Type II secretion system/type IV pilus alignment protein GspM/PulM/PilN (COG3166): CYAN10605_RS14060 (WP_015220614.1, 287 aa)
- GspO, Type II secretion system/type IV prepilin peptidase GspO/PulO/PilD (COG1989): CYAN10605_RS09770 (WP_041922476.1, 272 aa)
- GspO, Type II secretion system/type IV prepilin peptidase GspO/PulO/PilD (COG2165): CYAN10605_RS00415 (WP_015217972.1, 262 aa), CYAN10605_RS00420 (WP_015217973.1, 166 aa), CYAN10605_RS06085 (WP_015219063.1, 168 aa), CYAN10605_RS10970 (WP_241212762.1, 174 aa)
- ComE, Type II secretion system/DNA uptake membrane channel ComE/HofQ (COG4796): CYAN10605_RS14070 (WP_015220616.1, 742 aa)
- PulJ, Type II secretion system protein PulJ/XcpW (COG4795): CYAN10605_RS13485 (WP_015220507.1, 245 aa)
- PilO, Type II secretion system/type IV pilus alignment protein PilO (COG3167): CYAN10605_RS14065 (WP_015220615.1, 251 aa)
- FimV, Type IV pilus assembly protein FimV (COG3170): CYAN10605_RS04180 (WP_015218696.1, 2179 aa)
- PilF, Type IV pilus assembly pilotin PilF, contains TPR repeats (COG3063): CYAN10605_RS13935 (WP_241212768.1, 361 aa)
- PilT, Type IV pilus retraction ATPase PilT/PilU (COG2805): CYAN10605_RS00525 (WP_015217995.1, 533 aa), CYAN10605_RS05500 (WP_015218946.1, 370 aa)
- PilV, Type IV pilus minor pilin/pseudopilin PilV (COG4967): CYAN10605_RS13500 (WP_015220510.1, 194 aa)
- PilW, Type IV pilus minor pilin/pseudopilin PilW (COG4966): CYAN10605_RS00425 (WP_015217974.1, 343 aa)
Not found in this genome: EpsS (COG6003), GspC (COG3031), GspD (COG1450), GspN (COG6001), GspS (COG6002), PilA (COG4969), PilE (COG4968), PilJ (COG6004), PilX (COG4726), PilY1 (COG3419), PilX2 (COG6006), PilY2 (COG6005)
